Pathway: Bacterial invasion of epithelial cells - Encephalitozoon hellem
KEGG pathway ehe05100
Organism: Encephalitozoon hellem (Eukaryotes > Fungi > Fungi incertae sedis > Microsporidia)
The steps and any description are KEGG's general ones. This genome's genes are matched to them by orthology.
Class: Human Diseases > Infectious disease: bacterial

Many pathogenic bacteria can invade phagocytic and non-phagocytic cells and colonize them intracellularly, then become disseminated to other cells. Invasive bacteria induce their own uptake by non-phagocytic host cells (e.g. epithelial cells) using two mechanisms referred to as zipper model and trigger model. Listeria, Staphylococcus, Streptococcus, and Yersinia are examples of bacteria that enter using the zipper model. These bacteria express proteins on their surfaces that interact with cellular receptors, initiating signalling cascades that result in close apposition of the cellular membrane around the entering bacteria. Shigella and Salmonella are the examples of bacteria entering cells using the trigger model. These bacteria use type III secretion systems to inject protein effectors that interact with the actin cytoskeleton.

## Genes
- EHEL_031500: Rho-like GTPase [K04393]
- EHEL_100360: Rho GTPase [K04513]
